farnesylcysteine salvage pathway

Organism: Cicer arietinum ICC4958
Source: Carietinum_icc4958Cyc enzyme list, placed on PMN pathways by enzyme name (computationally predicted pathway/genome database)

Identifier: PWY-6577
Synonyms: farnesylcysteine detoxification pathway; (E,E)-farnesyl diphosphate biosynthesis II; all trans-farnesyl diphosphate biosynthesis II; farnesylcysteine from farnesylated protein salvage pathway
Pathway class: All-Trans-Farnesyl-PP-Biosynthesis; Detoxification
Evidence in the reference record: computational

Summary (from the reference record of this pathway):
Protein prenylation is an important regulatory modification that can often affect the ability of proteins to interact with membranes or other proteins. Through a series of successive reactions, prenylated proteins typically end up with a C-terminal cysteine residue bearing a farnesylcysteine or geranylgeranylcysteine methyl ester. Therefore, during the process of prenylated protein degradation, S-(2E,6E)-farnesyl-L-cysteine or all-trans-geranylgeranylcysteine are typically released [PMID 17425716, 19969520]. The pathway depicted here shows a way that these isoprenylcysteine compounds can be recycled for further use in the cell while preventing the accumulation of potentially dangerous substances. For instance, free S-(2E,6E)-farnesyl-L-cysteine can cause problems for cells by acting as a competitive inhibitor of regulatory isoprenylcysteine methyltransferases (ICMTs) that modify prenylated proteins [PMID 19969520]. And, 2-trans,-6-trans-farnesol can be toxic at high levels [PMID 10938345]. Meanwhile, (2E,6E)-farnesyl diphosphate is an important compound used for protein prenylation, sterol biosynthesis, and sesquiterpene biosynthesis [PMID 10557276]. Although this pathway has been hypothesized to occur in Arabidopsis thaliana col and other important enzymatic activities associated with the pathway have been detected in Nicotiana tabacum and Ipomoea batatas, there is no direct evidence for all of the enzymes present in the pathway in any one species. It is also unclear what other species this pathway is likely to exist in. Given the widespread occurence of prenylated proteins and biosynthetic pathways that utilize (2E,6E)-farnesyl diphosphate in the plant kingdom, numerous plant species may use this pathway. However, there are alternative mechanisms for metabolizing S-(2E,6E)-farnesyl-L-cysteine and farnesylcysteine methyl esters that depend on the activity of flavin-dependent monooxygenases or cysteine Β-lyases shown to exist in pigs and rats [PMID 8199308, 2318851] which may also exist in some plants. Yeast also certainly generate farnesylated proteins [PMID 1917931], but the fate of S-(2E,6E)-farnesyl-L-cysteine and farnesylcysteine methyl esters in fungi is unknown. Currently, there is no evidence for the existence of this pathway in prokaryotes. Interestingly, blocks in early steps in this pathway can affect biological processes that depend on protein prenylation. For instance, abscisic acid (ABA)-mediated signaling in Arabidopsis thaliana col involves the targeted methylation of the farnesylcysteine residue on prenylated proteins via isoprenylcysteine methyltransferases (ICMTs). Normal ABA signaling is disrupted when mutants with lowered farnesylcysteine lyase activity have elevated levels of free S-(2E,6E)-farnesyl-L-cysteine that acts as a competitive inhibitor of ICMTs [PMID 17425716, 19969520].

Steps:
1. S-(2E,6E)-farnesyl-L-cysteine + dioxygen + H2O => (2E,6E)-farnesal + L-cysteine + hydrogen peroxide (EC 1.8.3.6; RXN-11623)
   no enzyme is linked to this step in the database
2. (2E,6E)-farnesal + NADPH + H+ => (2E,6E)-farnesol + NADP+ (EC 1.1.1.216; FARNESOL-DEHYDROGENASE-RXN)
   no enzyme is linked to this step in the database
3. CTP + (2E,6E)-farnesol => CDP + (2E,6E)-farnesyl phosphate + H+ (EC 2.7.1.216; RXN-11625)
   enzyme: farnesol kinase, encoded by Ca_26493, Ca_26509, Ca_26638
4. (2E,6E)-farnesyl phosphate + CTP => (2E,6E)-farnesyl diphosphate + CDP (EC 2.7.4.32; RXN-11626)
   no enzyme is linked to this step in the database

Genes (3): Ca_26493, Ca_26509, Ca_26638
